Salmonella enterica SA20026234

Carbohydrate-active enzymes of this genome, by CAZy family (locus or protein name [GenBank protein]).
Taxonomy ID: 28901
Lineage: cellular organisms; Bacteria; Pseudomonadati; Pseudomonadota; Gammaproteobacteria; Enterobacterales; Enterobacteriaceae; Salmonella
Glycoside Hydrolases (GH) in 50 proteins; GlycosylTransferases (GT) in 45 proteins; Carbohydrate Esterases (CE) in 3 proteins; Carbohydrate-Binding Modules (CBM) in 12 proteins

GH1
  CHC43_20550 [ASO26905.1]
  CHC43_00030 [ASO23202.1]
GH3
  CHC43_04670 [ASO24046.1]
  CHC43_09925 [ASO25000.1]
GH4
  CHC43_09310 [ASO24893.1]
  CHC43_17910 [ASO26443.1]
GH8
  CHC43_21330 (fragment) [ASO27785.1]
GH13
  CHC43_05820 [ASO24254.1]
  CHC43_17025 (TreC) [ASO26280.1]
  CHC43_08010 (TreY) [ASO24652.1]
  CHC43_21110 [ASO27011.1]
GH18+CBM5
  CHC43_16150 [ASO26124.1]
GH19+CBM73
  CHC43_14935 [ASO25896.1]
GH23
  CHC43_06675 (EmtA) [ASO24409.1]
  CHC43_23995 [ASO27532.1]
  CHC43_00995 [ASO23376.1]
  CHC43_02255 [ASO23599.1]
  CHC43_10685 [ASO25142.1]
  CHC43_18345 [ASO26523.1]
  CHC43_16330 [ASO26159.1]
GH23+CBM50+CBM50
  CHC43_14800 [ASO25876.1]
GH24
  CHC43_10785 [ASO25160.1]
  CHC43_21400 (fragment) [ASO27060.1]
  CHC43_01770 [ASO23517.1]
GH30
  CHC43_17150 [ASO26305.1]
GH31
  CHC43_20685 [ASO26927.1]
  CHC43_19320 [ASO26694.1]
  CHC43_16030 [ASO26100.1]
GH33
  CHC43_09680 [ASO24959.1]
GH37
  CHC43_06690 (TreA) [ASO24412.1]
  CHC43_21410 (TreF) [ASO27062.1]
GH43
  CHC43_15460 [ASO25996.1]
GH73
  CHC43_21115 [ASO27012.1]
  CHC43_10070 (FlgJ) [ASO25027.1]
GH77
  CHC43_21870 [ASO27146.1]
GH102
  CHC43_00380 [ASO23264.1]
GH103
  CHC43_01230 [ASO23422.1]
GH104
  CHC43_03405 [ASO23807.1]
GH105
  CHC43_06075 [ASO24300.1]
GH108
  CHC43_16160 [ASO26126.1]
GH127
  CHC43_21035 [ASO26996.1]
GH186
  CHC43_10240 (MdoG) [ASO27691.1]
  CHC43_07670 (MdoD) [ASO24588.1]
GHnc
  CHC43_20450 [ASO26885.1]
  CHC43_09975 [ASO25009.1]
GT1
  CHC43_01560 [ASO23480.1]
GT2
  CHC43_13145 [ASO25582.1]
  CHC43_04030 [ASO23926.1]
  CHC43_20900 [ASO26969.1]
  CHC43_10235 [ASO25058.1]
  CHC43_18420 [ASO26538.1]
  CHC43_04975 [ASO24103.1]
  CHC43_04995 (WcaE) [ASO24107.1]
  CHC43_13165 [ASO25585.1]
  CHC43_03510 [ASO23826.1]
GT4
  CHC43_04985 (WcaC) [ASO24105.1]
  CHC43_05050 (WcaL) [ASO24118.1]
  CHC43_20825 [ASO26954.1]
  CHC43_05075 [ASO24123.1]
  CHC43_20865 [ASO26962.1]
  CHC43_20840 [ASO26957.1]
  CHC43_05020 (WcaI) [ASO24112.1]
  CHC43_05080 [ASO24124.1]
GT5
  CHC43_21765 [ASO27127.1]
GT8
  CHC43_20845 [ASO26958.1]
  CHC43_20850 [ASO26959.1]
GT9
  CHC43_20880 [ASO26965.1]
  CHC43_20875 [ASO26964.1]
  CHC43_20820 [ASO26953.1]
GT19
  CHC43_14955 [ASO25900.1]
GT20
  CHC43_05990 [ASO24283.1]
GT26
  CHC43_19785 [ASO26773.1]
GT28
  CHC43_15575 (MurG) [ASO26018.1]
GT30
  CHC43_20815 [ASO26952.1]
GT35
  CHC43_21865 [ASO27145.1]
  CHC43_21770 [ASO27128.1]
GT51
  CHC43_02445 [ASO23636.1]
  CHC43_15170 (MrcB) [ASO25940.1]
  CHC43_21975 [ASO27166.1]
  CHC43_22855 [ASO27325.1]
GT56
  CHC43_19795 [ASO26775.1]
GT73
  CHC43_20860 [ASO26961.1]
GT83
  CHC43_04015 [ASO23923.1]
GT119
  CHC43_15580 [ASO26019.1]
  CHC43_12720 [ASO25504.1]
GT120
  CHC43_19790 [ASO26774.1]
GT121
  CHC43_20870 [ASO26963.1]
GT122
  CHC43_05065 [ASO24121.1]
GTnc
  CHC43_05070 [ASO24122.1]
  CHC43_18660 [ASO26579.1]
CE8
  CHC43_12015 [ASO25387.1]
CE9
  CHC43_12490 [ASO25469.1]
CE11
  CHC43_15545 [ASO26012.1]
CBM34+GH13
  CHC43_14000 [ASO25738.1]
CBM48+GH13
  CHC43_21750 (GlgB) [ASO27124.1]
  CHC43_08005 (TreZ) [ASO24651.1]
  CHC43_21755 (GlgX) [ASO27125.1]
  CHC43_08015 (GlgX) [ASO24653.1]
CBM50
  CHC43_00735 (NlpD) [ASO23328.1]
  CHC43_01450 [ASO23459.1]
  CHC43_00110 [ASO23217.1]
  CHC43_06200 [ASO24321.1]